Glycogen biosynthesis in Dermatophilus congolensis

Class: Glycan biosynthesis. Proteins placed by automatic annotation (unreviewed entries).

Member: glucose-1-phosphate adenylyltransferase (EC 2.7.7.27). Genes: glgC (SAMEA4475696_01746, A0A239VLQ0)
  alpha-D-glucose 1-phosphate + ATP + H(+) = ADP-alpha-D-glucose + diphosphate [RHEA:12120]
Member: maltokinase (EC 2.7.1.175). Genes: glgB (SAMEA4475696_00982, A0A239VF88)
  D-maltose + ATP = alpha-maltose 1-phosphate + ADP + H(+) [RHEA:31915]
